Purine metabolism - Aerococcus tenax
KEGG pathway atj00230
Organism: Aerococcus tenax (Prokaryotes > Bacteria > Bacilli > Aerococcus)
Derived from the reference map by orthology, which does not show that the pathway is active here.
Class: Metabolism > Nucleotide metabolism

De novo purine biosynthesis, PRPP + glutamine => IMP (module M00048, complete in this genome)
Step 1: 5-Phospho-alpha-D-ribose 1-diphosphate + L-Glutamine => 5-Phosphoribosylamine. 5-Phosphoribosylamine + Diphosphate + L-Glutamate <=> L-Glutamine + 5-Phospho-alpha-D-ribose 1-diphosphate + H2O (R01072, EC 2.4.2.14). Catalysed by amidophosphoribosyltransferase: purF (DBT50_004655).
Step 2: 5-Phosphoribosylamine => 5'-Phosphoribosylglycinamide. ATP + 5-Phosphoribosylamine + Glycine <=> ADP + Orthophosphate + 5'-Phosphoribosylglycinamide (R04144, EC 6.3.4.13). Catalysed by phosphoribosylamine---glycine ligase: purD (DBT50_004635).
Step 3: 5'-Phosphoribosylglycinamide => 5'-Phosphoribosyl-N-formylglycinamide. 10-Formyltetrahydrofolate + 5'-Phosphoribosylglycinamide <=> Tetrahydrofolate + 5'-Phosphoribosyl-N-formylglycinamide (R04325, EC 2.1.2.2). Catalysed by phosphoribosylglycinamide formyltransferase 1: purN (DBT50_004645).
Step 4: 5'-Phosphoribosyl-N-formylglycinamide => 2-(Formamido)-N1-(5'-phosphoribosyl)acetamidine. ATP + 5'-Phosphoribosyl-N-formylglycinamide + L-Glutamine + H2O <=> ADP + Orthophosphate + 2-(Formamido)-N1-(5'-phosphoribosyl)acetamidine + L-Glutamate (R04463, EC 6.3.5.3). Catalysed by phosphoribosylformylglycinamidine synthase subunit PurS: purS (DBT50_004670); phosphoribosylformylglycinamidine synthase subunit PurQ / glutaminase: purQ (DBT50_004665); phosphoribosylformylglycinamidine synthase subunit PurL: purL (DBT50_004660).
Step 5: 2-(Formamido)-N1-(5'-phosphoribosyl)acetamidine => Aminoimidazole ribotide. ATP + 2-(Formamido)-N1-(5'-phosphoribosyl)acetamidine <=> ADP + Orthophosphate + Aminoimidazole ribotide (R04208, EC 6.3.3.1). Catalysed by phosphoribosylformylglycinamidine cyclo-ligase: purM (DBT50_004650).
Step 6: Aminoimidazole ribotide => 5-Carboxyamino-1-(5-phospho-D-ribosyl)imidazole. ATP + Aminoimidazole ribotide + HCO3- <=> ADP + Orthophosphate + 5-Carboxyamino-1-(5-phospho-D-ribosyl)imidazole (R07404, EC 6.3.4.18). Catalysed by 5-(carboxyamino)imidazole ribonucleotide synthase: purK (DBT50_004680).
Step 7: 5-Carboxyamino-1-(5-phospho-D-ribosyl)imidazole <=> 1-(5-Phospho-D-ribosyl)-5-amino-4-imidazolecarboxylate (R07405, EC 5.4.99.18). Catalysed by 5-(carboxyamino)imidazole ribonucleotide mutase: purE (DBT50_004685).
Step 8: 1-(5-Phospho-D-ribosyl)-5-amino-4-imidazolecarboxylate <=> 1-(5'-Phosphoribosyl)-5-amino-4-(N-succinocarboxamide)-imidazole. ATP + 1-(5-Phospho-D-ribosyl)-5-amino-4-imidazolecarboxylate + L-Aspartate <=> ADP + Orthophosphate + 1-(5'-Phosphoribosyl)-5-amino-4-(N-succinocarboxamide)-imidazole (R04591, EC 6.3.2.6). Catalysed by phosphoribosylaminoimidazole-succinocarboxamide synthase: DBT50_004675.
Step 9: 1-(5'-Phosphoribosyl)-5-amino-4-(N-succinocarboxamide)-imidazole <=> 1-(5'-Phosphoribosyl)-5-amino-4-imidazolecarboxamide. 1-(5'-Phosphoribosyl)-5-amino-4-(N-succinocarboxamide)-imidazole <=> Fumarate + 1-(5'-Phosphoribosyl)-5-amino-4-imidazolecarboxamide (R04559, EC 4.3.2.2). Catalysed by adenylosuccinate lyase: purB (DBT50_004630), purB (DBT50_007125).
Step 10: 1-(5'-Phosphoribosyl)-5-amino-4-imidazolecarboxamide => 1-(5'-Phosphoribosyl)-5-formamido-4-imidazolecarboxamide. 10-Formyltetrahydrofolate + 1-(5'-Phosphoribosyl)-5-amino-4-imidazolecarboxamide <=> Tetrahydrofolate + 1-(5'-Phosphoribosyl)-5-formamido-4-imidazolecarboxamide (R04560, EC 2.1.2.3). Catalysed by phosphoribosylaminoimidazolecarboxamide formyltransferase / IMP cyclohydrolase: purH (DBT50_004640).
Step 11: 1-(5'-Phosphoribosyl)-5-formamido-4-imidazolecarboxamide <=> IMP. IMP + H2O <=> 1-(5'-Phosphoribosyl)-5-formamido-4-imidazolecarboxamide (R01127, EC 3.5.4.10). Catalysed by phosphoribosylaminoimidazolecarboxamide formyltransferase / IMP cyclohydrolase: purH.

Guanine ribonucleotide biosynthesis, IMP => GDP,GTP (module M00050, partly present)
Step 1: IMP => Xanthosine 5'-phosphate. IMP + NAD+ + H2O <=> Xanthosine 5'-phosphate + NADH + H+ (R01130, EC 1.1.1.205). Catalysed by IMP dehydrogenase: guaB (DBT50_008965).
Step 2: Xanthosine 5'-phosphate => GMP. ATP + Xanthosine 5'-phosphate + Ammonia <=> AMP + Diphosphate + GMP (R01230, EC 6.3.5.2). Catalysed by GMP synthase (glutamine-hydrolysing): guaA (DBT50_005350). Alternatively: ATP + Xanthosine 5'-phosphate + L-Glutamine + H2O <=> AMP + Diphosphate + GMP + L-Glutamate (R01231, EC 6.3.5.2). Catalysed by GMP synthase (glutamine-hydrolysing): guaA.
Step 3: GMP <=> GDP. ATP + GMP <=> ADP + GDP (R00332, EC 2.7.4.8). Catalysed by guanylate kinase: gmk (DBT50_008415).
Step 4: GDP <=> GTP. Reaction R00330. No gene is listed for this step.

Adenine ribonucleotide biosynthesis, IMP => ADP,ATP (module M00049, partly present)
Step 1: IMP => N6-(1,2-Dicarboxyethyl)-AMP. GTP + IMP + L-Aspartate <=> GDP + Orthophosphate + N6-(1,2-Dicarboxyethyl)-AMP (R01135, EC 6.3.4.4). Catalysed by adenylosuccinate synthase: DBT50_007120.
Step 2: N6-(1,2-Dicarboxyethyl)-AMP => AMP. N6-(1,2-Dicarboxyethyl)-AMP <=> Fumarate + AMP (R01083, EC 4.3.2.2). Catalysed by adenylosuccinate lyase: purB.
Step 3: AMP <=> ADP. ATP + AMP <=> 2 ADP (R00127, EC 2.7.4.3). Catalysed by adenylate kinase: DBT50_0000560.
Step 4: ADP <=> ATP. Reaction R00331. No gene is listed for this step.

Guanine ribonucleotide degradation, GMP => Urate (module M00959, partly present)
Step 1: GMP => Guanosine. Reaction R01227. No gene is listed for this step.
Step 2: Guanosine <=> Guanine. Guanosine + Orthophosphate <=> Guanine + alpha-D-Ribose 1-phosphate (R02147, EC 2.4.2.1). Catalysed by purine-nucleoside/S-methyl-5'-thioadenosine phosphorylase / adenosine deaminase: pgeF (DBT50_006355).
Step 3: Guanine => Xanthine. Guanine + H2O <=> Xanthine + Ammonia (R01676, EC 3.5.4.3). Catalysed by guanine deaminase: guaD (DBT50_0002420).
Step 4: Xanthine => Urate. Reaction R02103 or R02107. No gene is listed for this step.

Further reactions
Adenosine => Inosine. Adenosine + H2O <=> Inosine + Ammonia (R01560, EC 3.5.4.4). Catalysed by purine-nucleoside/S-methyl-5'-thioadenosine phosphorylase / adenosine deaminase: pgeF.
Inosine <=> Hypoxanthine. Inosine + Orthophosphate <=> Hypoxanthine + alpha-D-Ribose 1-phosphate (R01863, EC 2.4.2.1). Catalysed by purine-nucleoside/S-methyl-5'-thioadenosine phosphorylase / adenosine deaminase: pgeF.
D-Ribose 5-phosphate => 5-Phospho-alpha-D-ribose 1-diphosphate. ATP + D-Ribose 5-phosphate <=> AMP + 5-Phospho-alpha-D-ribose 1-diphosphate (R01049, EC 2.7.6.1). Catalysed by ribose-phosphate pyrophosphokinase: DBT50_0000785.
1-(5'-Phosphoribosyl)-5-amino-4-imidazolecarboxamide <=> 5-Amino-4-imidazolecarboxyamide. 1-(5'-Phosphoribosyl)-5-amino-4-imidazolecarboxamide + Diphosphate <=> 5-Amino-4-imidazolecarboxyamide + 5-Phospho-alpha-D-ribose 1-diphosphate (R04378, EC 2.4.2.7). Catalysed by adenine phosphoribosyltransferase: DBT50_004190.
Hypoxanthine => IMP. IMP + Diphosphate <=> Hypoxanthine + 5-Phospho-alpha-D-ribose 1-diphosphate (R01132, EC 2.4.2.8). Catalysed by hypoxanthine phosphoribosyltransferase: hpt (DBT50_0000735), hpt (DBT50_003600).
dAMP <=> dADP. ATP + dAMP <=> ADP + dADP (R01547, EC 2.7.4.3). Catalysed by adenylate kinase: DBT50_0000560.
AMP <=> Adenine. AMP + Diphosphate <=> Adenine + 5-Phospho-alpha-D-ribose 1-diphosphate (R00190, EC 2.4.2.7). Catalysed by adenine phosphoribosyltransferase: DBT50_004190.
Adenosine <=> Adenine. Adenosine + Orthophosphate <=> Adenine + alpha-D-Ribose 1-phosphate (R01561, EC 2.4.2.1). Catalysed by purine-nucleoside/S-methyl-5'-thioadenosine phosphorylase / adenosine deaminase: pgeF.
Xanthine => Xanthosine 5'-phosphate. Xanthosine 5'-phosphate + Diphosphate <=> Xanthine + 5-Phospho-alpha-D-ribose 1-diphosphate (R02142, EC 2.4.2.22, 2.4.2.8). Catalysed by hypoxanthine phosphoribosyltransferase: hpt; xanthine phosphoribosyltransferase: DBT50_006010.
Carbamoyl phosphate => HCO3- + Ammonia. ATP + Ammonia + HCO3- <=> ADP + Carbamoyl phosphate + H2O (R00150, EC 2.7.2.2). Catalysed by carbamate kinase: arcC (DBT50_007445).
ADP => dADP. dADP + Thioredoxin disulfide + H2O <=> Thioredoxin + ADP (R02017, EC 1.17.4.1). Catalysed by ribonucleoside-diphosphate reductase alpha chain: DBT50_0001170, nrdE (DBT50_005595); ribonucleoside-diphosphate reductase beta chain: nrdF (DBT50_005605).
3',5'-Cyclic AMP => AMP. 3',5'-Cyclic AMP + H2O <=> AMP (R00191, EC 3.1.4.53). Catalysed by 3',5'-cyclic-AMP phosphodiesterase: DBT50_006105.
GMP => IMP. IMP + Ammonia + NADP+ <=> GMP + NADPH + H+ (R01134, EC 1.7.1.7). Catalysed by GMP reductase: DBT50_007995.
Guanine => GMP. GMP + Diphosphate <=> Guanine + 5-Phospho-alpha-D-ribose 1-diphosphate (R01229, EC 2.4.2.22, 2.4.2.8). Catalysed by hypoxanthine phosphoribosyltransferase: hpt; xanthine phosphoribosyltransferase: DBT50_006010.
GDP => dGDP. dGDP + Thioredoxin disulfide + H2O <=> GDP + Thioredoxin (R02019, EC 1.17.4.1). Catalysed by ribonucleoside-diphosphate reductase alpha chain: DBT50_0001170, nrdE; ribonucleoside-diphosphate reductase beta chain: nrdF.
dGTP => dGMP. dGTP + H2O <=> dGMP + Diphosphate (R01855, EC 3.6.1.-). Catalysed by XTP/dITP diphosphohydrolase: DBT50_005210.
dGMP <=> dGDP. ATP + dGMP <=> ADP + dGDP (R02090, EC 2.7.4.8). Catalysed by guanylate kinase: gmk.
N6-Succino-2-amino-2'-deoxyadenylate => dZMP. N6-Succino-2-amino-2'-deoxyadenylate <=> dZMP + Fumarate (R12851, EC 4.3.2.2). Catalysed by adenylosuccinate lyase: purB.
dZMP => dZDP. dZMP + ATP <=> dZDP + ADP (R12852, EC 2.7.4.8). Catalysed by guanylate kinase: gmk.
GTP => Guanosine 3'-diphosphate 5'-triphosphate. ATP + GTP <=> AMP + Guanosine 3'-diphosphate 5'-triphosphate (R00429, EC 2.7.6.5). Catalysed by GTP diphosphokinase / guanosine-3',5'-bis(diphosphate) 3'-diphosphatase: DBT50_004340.
Guanosine 3'-diphosphate 5'-triphosphate <=> Guanosine 3',5'-bis(diphosphate). Guanosine 3'-diphosphate 5'-triphosphate + H2O <=> Guanosine 3',5'-bis(diphosphate) + Orthophosphate (R03409, EC 3.6.1.11, 3.6.1.40). Catalysed by exopolyphosphatase / guanosine-5'-triphosphate,3'-diphosphate pyrophosphatase: DBT50_005785.
Guanosine 3',5'-bis(diphosphate) <=> GDP. Guanosine 3',5'-bis(diphosphate) + H2O <=> GDP + Diphosphate (R00336, EC 3.1.7.2). Catalysed by GTP diphosphokinase / guanosine-3',5'-bis(diphosphate) 3'-diphosphatase: DBT50_004340.
ITP => IMP. ITP + H2O <=> IMP + Diphosphate (R00720, EC 3.6.1.66). Catalysed by XTP/dITP diphosphohydrolase: DBT50_005210.
ADP-ribose => D-Ribose 5-phosphate. ADP-ribose + H2O <=> AMP + D-Ribose 5-phosphate (R01054, EC 3.6.1.13, 3.6.1.-). Catalysed by ADP-ribose diphosphatase: DBT50_009160.
alpha-D-Ribose 1-phosphate <=> D-Ribose 5-phosphate (R01057, EC 5.4.2.2). Catalysed by phosphoglucomutase: DBT50_0001480.
XTP => Xanthosine 5'-phosphate. XTP + H2O <=> Xanthosine 5'-phosphate + Diphosphate (R02720, EC 3.6.1.66). Catalysed by XTP/dITP diphosphohydrolase: DBT50_005210.
dITP => 2'-Deoxyinosine 5'-phosphate. dITP + H2O <=> 2'-Deoxyinosine 5'-phosphate + Diphosphate (R03531, EC 3.6.1.66). Catalysed by XTP/dITP diphosphohydrolase: DBT50_005210.
2',3'-Cyclic AMP => 3'-AMP. 2',3'-Cyclic AMP + H2O <=> 3'-AMP (R03537, EC 3.1.4.16). Catalysed by 2',3'-cyclic-nucleotide 2'-phosphodiesterase / 3'-nucleotidase: DBT50_006545.
3'-AMP => Adenosine. 3'-AMP + H2O <=> Adenosine + Orthophosphate (R01562, EC 3.1.3.6). Catalysed by 2',3'-cyclic-nucleotide 2'-phosphodiesterase / 3'-nucleotidase: DBT50_006545.
2',3'-Cyclic GMP => Guanosine 3'-phosphate. 2',3'-Cyclic GMP + H2O <=> Guanosine 3'-phosphate (R05135, EC 3.1.4.16). Catalysed by 2',3'-cyclic-nucleotide 2'-phosphodiesterase / 3'-nucleotidase: DBT50_006545.
Guanosine 3'-phosphate => Guanosine. Guanosine 3'-phosphate + H2O <=> Guanosine + Orthophosphate (R02148, EC 3.1.3.6). Catalysed by 2',3'-cyclic-nucleotide 2'-phosphodiesterase / 3'-nucleotidase: DBT50_006545.

Modules complete in this genome
De novo purine biosynthesis, PRPP + glutamine => IMP (M00048)
PRPP biosynthesis, ribose-5P => PRPP (M00005)
